Organism: Yoonia maritima. Proteins placed by automatic annotation (unreviewed entries).

Sub-pathway: 5-aminolevulinate from glycine
Step 1 of 1: 5-aminolevulinate synthase (EC 2.3.1.37). Genes: CLV80_103205 (A0A2T0W1M3)
  succinyl-CoA + glycine + H(+) = 5-aminolevulinate + CO2 + CoA [RHEA:12921]

Sub-pathway: coproporphyrinogen-III from 5-aminolevulinate
Step 1 of 4: porphobilinogen synthase (EC 4.2.1.24). Genes: CLV80_11473 (A0A2T0VUD1)
  2 5-aminolevulinate = porphobilinogen + 2 H2O + H(+) [RHEA:24064]
Step 2 of 4: hydroxymethylbilane synthase (EC 2.5.1.61). Genes: hemC (CLV80_10494, A0A2T0W029)
  4 porphobilinogen + H2O = hydroxymethylbilane + 4 NH4(+) [RHEA:13185]
Step 4 of 4: uroporphyrinogen decarboxylase (EC 4.1.1.37). Genes: hemE (CLV80_10493, A0A2T0W022)
  uroporphyrinogen III + 4 H(+) = coproporphyrinogen III + 4 CO2 [RHEA:19865]

Sub-pathway: protoporphyrinogen-IX from coproporphyrinogen-III (AdoMet route)
Step 1 of 1: coproporphyrinogen dehydrogenase (EC 1.3.98.3). Genes: CLV80_10322 (A0A2T0W158)
  coproporphyrinogen III + 2 S-adenosyl-L-methionine = protoporphyrinogen IX + 2 5'-deoxyadenosine + 2 L-methionine + 2 CO2 [RHEA:15425]

Sub-pathway: protoporphyrin-IX from protoporphyrinogen-IX
Step 1 of 1. Genes: CLV80_11190 (A0A2T0VVM4)
  protoporphyrinogen IX + 3 A = protoporphyrin IX + 3 AH2 [RHEA:62000]

Pathway: protoporphyrin-IX biosynthesis (porphyrin-containing compound metabolism) in Yoonia maritima.
